Organism: Salisediminibacterium halotolerans. Proteins placed by automatic annotation (unreviewed entries).

Sub-pathway: glycine from L-serine
Step 1 of 1: glycine hydroxymethyltransferase (EC 2.1.2.1). Genes: glyA (SAMN05444126_103108, A0A1H9QQU7)
  (6R)-5,10-methylene-5,6,7,8-tetrahydrofolate + glycine + H2O = (6S)-5,6,7,8-tetrahydrofolate + L-serine [RHEA:15481]

Pathway: glycine biosynthesis (amino-acid biosynthesis) in Salisediminibacterium halotolerans.
